Propanoate metabolism - Streptomyces albireticuli
KEGG pathway salj00640
Organism: Streptomyces albireticuli (Prokaryotes > Bacteria > Actinomycetota > Streptomyces)
Projected from a reference pathway through KEGG orthologs, so not all of it need apply to this organism.
Class: Metabolism > Carbohydrate metabolism

## Propanoyl-CoA metabolism, propanoyl-CoA => succinyl-CoA (module M00741, complete in this genome)
1. Propanoyl-CoA => (S)-Methylmalonyl-CoA. ATP + Propanoyl-CoA + HCO3- <=> ADP + Orthophosphate + (S)-Methylmalonyl-CoA (R01859, EC 6.4.1.3). Catalysed by acetyl-CoA/propionyl-CoA/long-chain acyl-CoA carboxylase, biotin carboxylase, biotin carboxyl carrier protein: bccA (SMD11_2577), bccA (SMD11_6038); propionyl-CoA/long-chain acyl-CoA carboxylase carboxyl transferase subunit: SMD11_2566; acyl-CoA carboxylase epsilon subunit: SMD11_2567.
2. (S)-Methylmalonyl-CoA <=> (R)-Methylmalonyl-CoA. (R)-Methylmalonyl-CoA <=> (S)-Methylmalonyl-CoA (R02765, EC 5.1.99.1). Catalysed by methylmalonyl-CoA/ethylmalonyl-CoA epimerase: SMD11_2182.
3. (R)-Methylmalonyl-CoA <=> Succinyl-CoA (R00833, EC 5.4.99.2). Catalysed by methylmalonyl-CoA mutase: SMD11_5758, SMD11_5759; methylmalonyl-CoA mutase, N-terminal domain: SMD11_2655.

## Further reactions
- Propanoyl-CoA <=> Propenoyl-CoA. Propanoyl-CoA + Oxygen <=> Propenoyl-CoA + Hydrogen peroxide (R12356, EC 1.3.3.6). Catalysed by acyl-CoA oxidase: SMD11_2049.
- Propenoyl-CoA <=> 3-Hydroxypropionyl-CoA. 3-Hydroxypropionyl-CoA <=> Propenoyl-CoA + H2O (R03045, EC 4.2.1.17). Catalysed by enoyl-CoA hydratase: SMD11_2115, paaF (SMD11_6375); 3-hydroxyacyl-CoA dehydrogenase / enoyl-CoA hydratase / 3-hydroxybutyryl-CoA epimerase: fadJ (SMD11_1128).
- 3-Oxopropanoate => Acetyl-CoA. 3-Oxopropanoate + CoA + NAD+ <=> Acetyl-CoA + CO2 + NADH + H+ (R00705, EC 1.2.1.18, 1.2.1.27). Catalysed by malonate-semialdehyde dehydrogenase (acetylating) / methylmalonate-semialdehyde dehydrogenase: mmsA (SMD11_4422).
- 3-Oxopropanoate => Acetyl-CoA. 3-Oxopropanoate + CoA + NADP+ <=> Acetyl-CoA + CO2 + NADPH + H+ (R00706, EC 1.2.1.18). Catalysed by malonate-semialdehyde dehydrogenase (acetylating) / methylmalonate-semialdehyde dehydrogenase: mmsA.
- Oxaloacetate + Propanoyl-CoA <=> 2-Methylcitrate. 2-Methylcitrate + CoA <=> Propanoyl-CoA + Oxaloacetate + H2O (R00931, EC 2.3.3.5). Catalysed by 2-methylcitrate synthase: SMD11_6379.
- 2-Methylcitrate => (Z)-But-2-ene-1,2,3-tricarboxylate. 2-Methylcitrate <=> (Z)-But-2-ene-1,2,3-tricarboxylate + H2O (R04424, EC 4.2.1.79). Catalysed by 2-methylcitrate dehydratase: prpD (SMD11_6377).
- (Z)-But-2-ene-1,2,3-tricarboxylate <=> (2S,3R)-3-Hydroxybutane-1,2,3-tricarboxylate. (2S,3R)-3-Hydroxybutane-1,2,3-tricarboxylate <=> (Z)-But-2-ene-1,2,3-tricarboxylate + H2O (R04425, EC 4.2.1.99). Catalysed by aconitate hydratase A / 2-methylisocitrate dehydratase: SMD11_1559.
- (2S,3R)-3-Hydroxybutane-1,2,3-tricarboxylate <=> Succinate. (2S,3R)-3-Hydroxybutane-1,2,3-tricarboxylate <=> Pyruvate + Succinate (R00409, EC 4.1.3.30). Catalysed by isocitrate/methylisocitrate lyase: SMD11_6366; methylisocitrate lyase: prpB (SMD11_6378).
- Propanoyl-CoA <=> Propionyladenylate. Propionyladenylate + CoA <=> AMP + Propanoyl-CoA (R00926, EC 6.2.1.1). Catalysed by acetyl-CoA synthetase: SMD11_1442, SMD11_3130.
- Propionyladenylate <=> Propanoate. ATP + Propanoate <=> Diphosphate + Propionyladenylate (R01354, EC 6.2.1.1). Catalysed by acetyl-CoA synthetase: SMD11_1442, SMD11_3130.
- Propanoate <=> Propanoyl-CoA. ATP + Propanoate + CoA <=> ADP + Orthophosphate + Propanoyl-CoA (R00920, EC 6.2.1.13). Catalysed by acetate---CoA ligase (ADP-forming): SMD11_3930.
- Propanoyl phosphate <=> Propanoyl-CoA. Propanoyl-CoA + Orthophosphate <=> Propanoyl phosphate + CoA (R00921, EC 2.3.1.8). Catalysed by phosphate acetyltransferase: pta (SMD11_2159).
- Thiamin diphosphate + 2-Oxobutanoate => 2-(alpha-Hydroxypropyl)thiamine diphosphate. 2-Oxobutanoate + Thiamin diphosphate <=> 2-(alpha-Hydroxypropyl)thiamine diphosphate + CO2 (R10996, EC 1.2.4.4). Catalysed by 2-oxoisovalerate dehydrogenase E1 component subunit alpha: SMD11_3492, SMD11_3506; 2-oxoisovalerate dehydrogenase E1 component subunit beta: SMD11_3493, SMD11_3507.
- 2-(alpha-Hydroxypropyl)thiamine diphosphate + Enzyme N6-(lipoyl)lysine <=> Enzyme N6-(S-propyldihydrolipoyl)lysine + Thiamin diphosphate (R10997, EC 1.2.4.4). Catalysed by 2-oxoisovalerate dehydrogenase E1 component subunit alpha: SMD11_3492, SMD11_3506; 2-oxoisovalerate dehydrogenase E1 component subunit beta: SMD11_3493, SMD11_3507.
- Enzyme N6-(S-propyldihydrolipoyl)lysine => Enzyme N6-(dihydrolipoyl)lysine + Propanoyl-CoA. Propanoyl-CoA + Enzyme N6-(dihydrolipoyl)lysine <=> CoA + Enzyme N6-(S-propyldihydrolipoyl)lysine (R10998, EC 2.3.1.168). Catalysed by 2-oxoisovalerate dehydrogenase E2 component (dihydrolipoyl transacylase): SMD11_3494, SMD11_3508.
- Enzyme N6-(dihydrolipoyl)lysine => Enzyme N6-(lipoyl)lysine. Enzyme N6-(dihydrolipoyl)lysine + NAD+ <=> Enzyme N6-(lipoyl)lysine + NADH + H+ (R07618, EC 1.8.1.4). Catalysed by dihydrolipoyl dehydrogenase: SMD11_1501, SMD11_4881.
- Propanoate <=> Propanoyl phosphate. ATP + Propanoate <=> ADP + Propanoyl phosphate (R01353, EC 2.7.2.1). Catalysed by acetate kinase: ackA (SMD11_2160).
- beta-Alanine <=> 3-Oxopropanoate. beta-Alanine + 2-Oxoglutarate <=> 3-Oxopropanoate + L-Glutamate (R00908, EC 2.6.1.19). Catalysed by 4-aminobutyrate aminotransferase: puuE (SMD11_1365); 4-aminobutyrate aminotransferase / (S)-3-amino-2-methylpropionate transaminase / 5-aminovalerate transaminase: gabT (SMD11_1913).
- Acetyl-CoA => Malonyl-CoA. ATP + Acetyl-CoA + HCO3- <=> ADP + Orthophosphate + Malonyl-CoA (R00742, EC 6.4.1.2). Catalysed by acetyl-CoA/propionyl-CoA/long-chain acyl-CoA carboxylase, biotin carboxylase, biotin carboxyl carrier protein: bccA.
- (S)-Methylmalonate semialdehyde => Propanoyl-CoA. (S)-Methylmalonate semialdehyde + CoA + NAD+ <=> Propanoyl-CoA + CO2 + NADH + H+ (R00935, EC 1.2.1.27). Catalysed by malonate-semialdehyde dehydrogenase (acetylating) / methylmalonate-semialdehyde dehydrogenase: mmsA.
- Succinate <=> Succinyl-CoA. ATP + Succinate + CoA <=> ADP + Orthophosphate + Succinyl-CoA (R00405, EC 6.2.1.5). Catalysed by succinyl-CoA synthetase alpha subunit: sucD (SMD11_2699); succinyl-CoA synthetase beta subunit: sucC (SMD11_2700).

## Compounds on the reference map, across all species
Acetyl-CoA; Succinate; Thiamin diphosphate; Malonyl-CoA; Succinyl-CoA; beta-Alanine; Propanoyl-CoA; 2-Oxobutanoate; Glycerone phosphate; Propanoate; (S)-Lactate; 3-Oxopropanoate; (S)-Lactaldehyde; Propanal; Acrylic acid; Methylglyoxal; Propane-1,2-diol; (S)-Methylmalonyl-CoA; Propynoate; Lactoyl-CoA; Propenoyl-CoA; 3-Hydroxypropanoate; (R)-Methylmalonyl-CoA; Methylmalonate; 2-Methylcitrate; beta-Alanyl-CoA; Propanoyl phosphate; (Z)-But-2-ene-1,2,3-tricarboxylate; (2S,3R)-3-Hydroxybutane-1,2,3-tricarboxylate; Hydroxyacetone; 3-Hydroxypropionyl-CoA; Propane-1-ol; Propionyladenylate; 2-Hydroxybutanoic acid; 3-Oxopropionyl-CoA; (S)-Methylmalonate semialdehyde; Enzyme N6-(lipoyl)lysine; Enzyme N6-(dihydrolipoyl)lysine; 2-(alpha-Hydroxypropyl)thiamine diphosphate; Enzyme N6-(S-propyldihydrolipoyl)lysine; 2-Methyl-trans-aconitate

## Modules complete in this genome
- Propanoyl-CoA metabolism, propanoyl-CoA => succinyl-CoA (M00741)
- Methylcitrate cycle (M00982)

## Related pathways
- Glycolysis / Gluconeogenesis; Citrate cycle (TCA cycle); Glycine, serine and threonine metabolism; Cysteine and methionine metabolism; Valine, leucine and isoleucine degradation; beta-Alanine metabolism; Pyruvate metabolism; C5-Branched dibasic acid metabolism; Pantothenate and CoA biosynthesis
